Strigolactone signaling

Organism: Hordeum vulgare
Source: Plant Reactome R-HVU-5654828; GO: response to strigolactone (GO:1902347)

Inferred computationally, by protein orthology, from the curated rice pathway; names of forms and residue numbers follow that pathway's proteins.

Parent pathway: Hormone signaling, transport, and metabolism; Shoot gravitropism: development, growth, and architecture of shoot in response to gravity
Contains the pathways:
- Strigolactone biosynthesis

Steps (the source gives no order; links and order are inferred where one step's product is used by another):

Reaction 1: DWARF3 (D3) [nucleoplasm]->D53/D3 complex [nucleoplasm]
Reaction: LOC123408663 + Homologues of DWARF53 (D53) → D53/D3 complex
Location: nucleoplasm
Where:
  Homologues of DWARF53 (D53) = any of LOC123451806, LOC123448148
  D53/D3 complex = complex of LOC123408663, Homologues of DWARF53 (D53)
Follows, from another pathway: Expression of DWARF3 (in Strigolactone-mediated axillary bud dormancy and suppression of tillering)
Leads to: step 2, step 4

Reaction 2: Formation of D53 repressor complex
Reaction: D53/D3 complex + TPL/TPR → D3/D53/TPR:TPL complex
Location: nucleoplasm
Where:
  TPL/TPR = any of LOC123443393, LOC123410003, LOC123449126
  D3/D53/TPR:TPL complex = complex of TPL/TPR, D53/D3 complex

Reaction 3: Strigolactone (SL) binds to its receptor D14
Reaction: Homologues of DWARF14 (D14) + strigolactone → Strigolactone D14 complex
Location: nucleoplasm
Where:
  Homologues of DWARF14 (D14) = any of LOC123449395, HORVU.MOREX.r3.5HG0505590
  Strigolactone D14 complex = complex of strigolactone, Homologues of DWARF14 (D14)
Leads to: step 4

Reaction 4: Ubiquitination of D53 in response to SL availability.
Reaction: Ubiquitination complex + E2 + D53/D3 complex + Strigolactone D14 complex → D53/Ubiquitination complex
Location: nucleoplasm
Where:
  E2 = any of LOC123444007, LOC123407329
  D53/Ubiquitination complex = complex of LOC123408663, Homologues of DWARF53 (D53), Ubiquitination complex, E2
Leads to: step 5

Reaction 5: proteosome mediated degradation of D53
Reaction: D53/Ubiquitination complex → proteosome mediated degraded D53
Location: nucleoplasm

Reaction 6: Transcription of IPA1
Outputs: LOC123407106
Location: nucleoplasm
Inhibited by: Homologues of DWARF53 (D53)

Members (sub-pathways included) (14): HORVU.MOREX.r3.2HG0189730, HORVU.MOREX.r3.5HG0505590, LOC123407106, LOC123407329, LOC123408663, LOC123410003, LOC123440243, LOC123441405, LOC123443393, LOC123444007, LOC123448148, LOC123449126, LOC123449395, LOC123451806